RNA biosynthesis > transcriptional regulation > C2C2 transcription factor superfamily > GATA trancription factor families > transcription factor (A/B-GATA)
Asparagus officinalis, MapMan bin assignment (PLAZA 5.0)

Identifier: 15.5.1.3.1
Parent bin: RNA biosynthesis > transcriptional regulation > C2C2 transcription factor superfamily > GATA trancription factor families

Genes assigned to this bin (7):
evm.TU.AsparagusV1_01.2377.V1.1, evm.TU.AsparagusV1_04.1728.V1.1, evm.TU.AsparagusV1_02.1322.V1.1, evm.TU.AsparagusV1_09.641.V1.1, evm.TU.AsparagusV1_05.2853.V1.1, evm.TU.AsparagusV1_08.504.V1.1, evm.TU.AsparagusV1_04.1729.V1.1
